Organism: Nocardioides humilatus. Proteins placed by automatic annotation (unreviewed entries).

Sub-pathway: carbamoyl phosphate from L-arginine
Step 1 of 2: arginine deiminase (EC 3.5.3.6). Genes: arcA (F0U44_06740, A0A5B1LQJ4)
  L-arginine + H2O = L-citrulline + NH4(+) [RHEA:19597]

Pathway: L-arginine degradation via ADI pathway (amino-acid degradation) in Nocardioides humilatus.
